Riboflavin/FAD biosynthesis in Ketobacter alkanivorans GI5

Genome GCF_002863865.1 (Gammaproteobacteria); 7 of 12 orthologous groups present.

- ribA, GTP cyclohydrolase II (COG0807; EC 3.5.4.25): Kalk_RS15175 (WP_101895053.1, 376 aa)
- RibD1, Diaminohydroxyphosphoribosylaminopyrimidine deaminase (COG0117; EC 3.5.4.26): Kalk_RS15165 (WP_101895051.1, 386 aa)
- RibD2, 5-amino-6-(5-phosphoribosylamino)uracil reductase (COG1985; EC 1.1.1.193): Kalk_RS15165 (WP_101895051.1, 386 aa)
- RibB, 3,4-dihydroxy-2-butanone 4-phosphate synthase (COG0108; EC 4.1.99.12): Kalk_RS15175 (WP_101895053.1, 376 aa)
- RibE, 6,7-dimethyl-8-ribityllumazine synthase (COG0054; EC 2.5.1.78): Kalk_RS15180 (WP_101895054.1, 156 aa)
- RibC, Riboflavin synthase (COG0307; EC 2.5.1.9): Kalk_RS15170 (WP_101895052.1, 224 aa)
- RibF1, FAD synthase (COG0196; EC 2.7.7.2): Kalk_RS05825 (WP_101893307.1, 313 aa)
Not found in this genome: gch3 (COG2429), ArfB (COG1402), RibCA (COG1731), RifK (COG1339), RibL (COG0615)
